L-lysine biosynthesis via DAP pathway in Paenibacillus ferrarius

Class: Amino-acid biosynthesis. Proteins placed by automatic annotation (unreviewed entries).

Sub-pathway: (S)-tetrahydrodipicolinate from L-aspartate
Step 1 of 4: aspartate kinase (EC 2.7.2.4). Genes: BC351_16415 (A0A1V4HQX1), BC351_01725 (A0A1V4HTT1)
  L-aspartate + ATP = 4-phospho-L-aspartate + ADP [RHEA:23776]
Step 2 of 4: aspartate-semialdehyde dehydrogenase (EC 1.2.1.11). Genes: asd (BC351_01720, A0A1V4HSR4)
  L-aspartate 4-semialdehyde + phosphate + NADP(+) = 4-phospho-L-aspartate + NADPH + H(+) [RHEA:24284]
Step 3 of 4: 4-hydroxy-tetrahydrodipicolinate synthase (EC 4.3.3.7). Genes: dapA (BC351_10130, A0A1V4H9W1), dapA (BC351_01730, A0A1V4HSZ1)
  L-aspartate 4-semialdehyde + pyruvate = (2S,4S)-4-hydroxy-2,3,4,5-tetrahydrodipicolinate + H2O + H(+) [RHEA:34171]
Step 4 of 4: 4-hydroxy-tetrahydrodipicolinate reductase (EC 1.17.1.8). Genes: dapB (BC351_11160, A0A1V4H774)
  (S)-2,3,4,5-tetrahydrodipicolinate + NADP(+) + H2O = (2S,4S)-4-hydroxy-2,3,4,5-tetrahydrodipicolinate + NADPH + H(+) [RHEA:35331]
  (S)-2,3,4,5-tetrahydrodipicolinate + NAD(+) + H2O = (2S,4S)-4-hydroxy-2,3,4,5-tetrahydrodipicolinate + NADH + H(+) [RHEA:35323]

Sub-pathway: LL-2,6-diaminopimelate from (S)-tetrahydrodipicolinate (acetylase route)
Step 1 of 3: tetrahydrodipicolinate N-acetyltransferase (EC 2.3.1.89). Genes: dapH (BC351_10070, A0A1V4H9U8)
  (S)-2,3,4,5-tetrahydrodipicolinate + acetyl-CoA + H2O = L-2-acetamido-6-oxoheptanedioate + CoA [RHEA:13085]
Step 3 of 3: N-acetyldiaminopimelate deacetylase (EC 3.5.1.47). Genes: BC351_10065 (A0A1V4H8T8)
  N-acetyl-(2S,6S)-2,6-diaminopimelate + H2O = (2S,6S)-2,6-diaminopimelate + acetate [RHEA:20405]

Sub-pathway: DL-2,6-diaminopimelate from LL-2,6-diaminopimelate
Step 1 of 1: diaminopimelate epimerase (EC 5.1.1.7). Genes: dapF (BC351_32760, A0A1V4HEI0)
  (2S,6S)-2,6-diaminopimelate = meso-2,6-diaminopimelate [RHEA:15393]

Sub-pathway: L-lysine from DL-2,6-diaminopimelate
Step 1 of 1: diaminopimelate decarboxylase (EC 4.1.1.20). Genes: lysA (BC351_16830, A0A1V4HR80)
  meso-2,6-diaminopimelate + H(+) = L-lysine + CO2 [RHEA:15101]
